Organism: Mus musculus (translated from human by orthology)
Evidence: text mining, prediction, high-throughput screens or automatic expansion of pathway diagrams; not curated as such by hand

Text-mined or predicted regulation:
- Transcription factors without a cited paper, each regulates transcription of [this gene product]: Egr1, Hnf4a, Mitf, Stat1, Znf263 [PAZAR, DoRothEA confidence D]; Elf1, Elk4, Gabpa, Srf [ENCODE-proximal]; Elk1 [ARACNe-GTEx, HOCOMOCO, ReMap, DoRothEA confidence B]; Ets1 [HOCOMOCO, PAZAR, DoRothEA confidence C]; Foxa1 [ENCODE-proximal, PAZAR, DoRothEA confidence D]; Spi1 [JASPAR, PAZAR, DoRothEA confidence C]; Zbtb11, Znf592 [ReMap, DoRothEA confidence D]

Target: Arhgap1
Identifier: Q5FWK3
Protein name: Rho GTPase-activating protein 1